# Thiamine metabolism - Corynebacterium singulare
KEGG pathway csx00730
Organism: Corynebacterium singulare (Prokaryotes > Bacteria > Actinomycetota > Corynebacterium)
Derived from the reference map by orthology, which does not show that the pathway is active here.
Class: Metabolism > Metabolism of cofactors and vitamins

[Thiamine biosynthesis, prokaryotes, AIR (+ DXP/glycine) => TMP/TPP (module M00895, partly present)]
(1) Sulfur-carrier protein => Adenylyl-[sulfur-carrier protein]. Reaction R07459. No gene is listed for this step.
(2) Adenylyl-[sulfur-carrier protein] => Thiocarboxy-[sulfur-carrier protein]. Reaction R07461. No gene is listed for this step.
(3) New starting compound: Glycine => Iminoglycine. Glycine + Oxygen <=> Iminoglycine + Hydrogen peroxide (R07463, EC 1.4.3.19). Catalysed by glycine oxidase: thiO (CSING_08565).
(4) 1-Deoxy-D-xylulose 5-phosphate + Iminoglycine + Thiocarboxy-[sulfur-carrier protein] => 2-[(2R,5Z)-2-Carboxy-4-methylthiazol-5(2H)-ylidene]ethyl phosphate. 1-Deoxy-D-xylulose 5-phosphate + Iminoglycine + Thiocarboxy-[sulfur-carrier protein] <=> 2-[(2R,5Z)-2-Carboxy-4-methylthiazol-5(2H)-ylidene]ethyl phosphate + Sulfur-carrier protein + 2 H2O (R10247, EC 2.8.1.10). Catalysed by thiazole synthase: thiG (CSING_08575).
(5) 2-[(2R,5Z)-2-Carboxy-4-methylthiazol-5(2H)-ylidene]ethyl phosphate => 2-(2-Carboxy-4-methylthiazol-5-yl)ethyl phosphate. Reaction R09977. No gene is listed for this step.
(6) New starting compound: Aminoimidazole ribotide => 4-Amino-2-methyl-5-(phosphooxymethyl)pyrimidine. Aminoimidazole ribotide + S-Adenosyl-L-methionine <=> 4-Amino-2-methyl-5-(phosphooxymethyl)pyrimidine + 5'-Deoxyadenosine + L-Methionine + Formate + CO (R03472, EC 4.1.99.17). Catalysed by phosphomethylpyrimidine synthase: thiC (CSING_08555).
(7) 4-Amino-2-methyl-5-(phosphooxymethyl)pyrimidine => 4-Amino-5-hydroxymethyl-2-methylpyrimidine diphosphate. ATP + 4-Amino-2-methyl-5-(phosphooxymethyl)pyrimidine <=> ADP + 4-Amino-5-hydroxymethyl-2-methylpyrimidine diphosphate (R04509, EC 2.7.4.7). Catalysed by hydroxymethylpyrimidine/phosphomethylpyrimidine kinase: theD (CSING_07100).
(8) 4-Amino-5-hydroxymethyl-2-methylpyrimidine diphosphate + 2-(2-Carboxy-4-methylthiazol-5-yl)ethyl phosphate => Thiamin monophosphate. 4-Amino-5-hydroxymethyl-2-methylpyrimidine diphosphate + 2-(2-Carboxy-4-methylthiazol-5-yl)ethyl phosphate <=> Thiamin monophosphate + Diphosphate + CO2 (R10712, EC 2.5.1.3). Catalysed by thiamine-phosphate pyrophosphorylase: thiE (CSING_08560).
(9) Thiamin monophosphate => Thiamin diphosphate. ATP + Thiamin monophosphate <=> ADP + Thiamin diphosphate (R00617, EC 2.7.4.16). Catalysed by thiamine-monophosphate kinase: thiL (CSING_06455).

[Thiamine salvage pathway, HMP/HET => TMP (module M00899, partly present)]
(1) 5-(2-Hydroxyethyl)-4-methylthiazole => 4-Methyl-5-(2-phosphooxyethyl)thiazole. Reaction R04448. No gene is listed for this step.
(2) New starting compound: 4-Amino-5-hydroxymethyl-2-methylpyrimidine => 4-Amino-2-methyl-5-(phosphooxymethyl)pyrimidine. ATP + 4-Amino-5-hydroxymethyl-2-methylpyrimidine <=> ADP + 4-Amino-2-methyl-5-(phosphooxymethyl)pyrimidine (R03471, EC 2.7.1.49). Catalysed by hydroxymethylpyrimidine/phosphomethylpyrimidine kinase: theD.
(3) 4-Amino-2-methyl-5-(phosphooxymethyl)pyrimidine => 4-Amino-5-hydroxymethyl-2-methylpyrimidine diphosphate. Reaction R04509 (theD), as in step 7 of module M00895.
(4) 4-Amino-5-hydroxymethyl-2-methylpyrimidine diphosphate + 4-Methyl-5-(2-phosphooxyethyl)thiazole => Thiamin monophosphate. 4-Amino-5-hydroxymethyl-2-methylpyrimidine diphosphate + 4-Methyl-5-(2-phosphooxyethyl)thiazole <=> Diphosphate + Thiamin monophosphate (R03223, EC 2.5.1.3). Catalysed by thiamine-phosphate pyrophosphorylase: thiE.

[Further reactions]
- Thiamin monophosphate => Thiamine. Thiamin monophosphate + H2O <=> Thiamine + Orthophosphate (R02135, EC 3.1.3.1, 3.1.3.100). Catalysed by alkaline phosphatase: CSING_07440, CSING_12980; ribosome biogenesis GTPase / thiamine phosphate phosphatase: CSING_03820.
- Thiamin diphosphate => Thiamin monophosphate. Thiamin diphosphate + H2O <=> Thiamin monophosphate + Orthophosphate (R00615, EC 3.6.1.-). Catalysed by ribosome biogenesis GTPase / thiamine phosphate phosphatase: CSING_03820.
- Thiamin diphosphate => Thiamin triphosphate. Thiamin diphosphate + ADP <=> Thiamin triphosphate + AMP (R11319, EC 2.7.4.3). Catalysed by adenylate kinase: adk (CSING_02430).
- D-Glyceraldehyde 3-phosphate + Pyruvate => 1-Deoxy-D-xylulose 5-phosphate. Pyruvate + D-Glyceraldehyde 3-phosphate <=> 1-Deoxy-D-xylulose 5-phosphate + CO2 (R05636, EC 2.2.1.7). Catalysed by 1-deoxy-D-xylulose-5-phosphate synthase: dxs (CSING_07900).
- [Enzyme]-cysteine + L-Cysteine => [Enzyme]-S-sulfanylcysteine. [Enzyme]-cysteine + L-Cysteine <=> [Enzyme]-S-sulfanylcysteine + L-Alanine (R07460, EC 2.8.1.7). Catalysed by cysteine desulfurase: iscS (CSING_05970).

[Compounds on the reference map, across all species]
NAD+; Pyridoxal phosphate; Pyruvate; Glycine; Thiamin diphosphate; L-Tyrosine; L-Cysteine; D-Glyceraldehyde 3-phosphate; Thiamine; Thiamin monophosphate; 4-Amino-5-hydroxymethyl-2-methylpyrimidine; Thiamine acetic acid; Thiamin triphosphate; Aminoimidazole ribotide; 5-(2-Hydroxyethyl)-4-methylthiazole; 4-Methyl-5-(2-phosphooxyethyl)thiazole; 4-Amino-2-methyl-5-(phosphooxymethyl)pyrimidine; 4-Amino-5-hydroxymethyl-2-methylpyrimidine diphosphate; Thiamine aldehyde; 1-Deoxy-D-xylulose 5-phosphate; Iminoglycine; Sulfur-carrier protein; [Enzyme]-cysteine; [Enzyme]-S-sulfanylcysteine; Adenylyl-[sulfur-carrier protein]; Thiocarboxy-[sulfur-carrier protein]; N-Formyl-4-amino-5-aminomethyl-2-methylpyrimidine; 2-[(2R,5Z)-2-Carboxy-4-methylthiazol-5(2H)-ylidene]ethyl phosphate; 2-(2-Carboxy-4-methylthiazol-5-yl)ethyl phosphate; 4-Amino-5-aminomethyl-2-methylpyrimidine; ADP-5-ethyl-4-methylthiazole-2-carboxylate

[Related pathways]
- Glycolysis / Gluconeogenesis; Purine metabolism; Glycine, serine and threonine metabolism; Cysteine and methionine metabolism; Phenylalanine, tyrosine and tryptophan biosynthesis; Vitamin B6 metabolism
